Nitrogen metabolism in Aspergillus felis

Class: Energy metabolism. Proteins placed by automatic annotation (unreviewed entries).

Member: glutamate synthase (NADH) (EC 1.4.1.14). Genes: CNMCM7691_003616 (A0A8H6VAB7)
  2 L-glutamate + NAD(+) = L-glutamine + 2-oxoglutarate + NADH + H(+) [RHEA:13753]
